Organism: Metabacillus mangrovi. Proteins placed by automatic annotation (unreviewed entries).

Sub-pathway: L-ornithine and urea from L-arginine
Step 1 of 1: arginase (EC 3.5.3.1). Genes: rocF (GKZ89_18425, A0A7X2SA78)
  L-arginine + H2O = urea + L-ornithine [RHEA:20569]

Pathway: urea cycle (nitrogen metabolism) in Metabacillus mangrovi.
